Organism: Ostreococcus tauri
Source: PlantRegMap
Method: promoter scan with the factor's binding motif, no further support

Genes with the motif in their promoter (762):
0200010367 1100010300 gw1.03.00.266.1 estExt_gwp_GeneWisePlus.C_Chr_01.00010461 0900010230 1600010261 0100010596 1700010168 1200010117 fgenesh1_pg.C_Chr_04.0001000131 gw1.07.00.17.1 1800010210 1100010345 e_gw1.18.00.219.1 1100010332 e_gw1.13.00.118.1 fgenesh1_pg.C_Chr_03.0001000172 1200010138 1400010135 1000010072 1000010331 0700010257 1600010165 fgenesh1_pg.C_Chr_12.0001000151 1200010154
estExt_fgenesh1_pg.C_Chr_10.00010188 0400010260 0200010297 0100010480 estExt_fgenesh1_pg.C_Chr_15.00010184 0000900004 0200010063 estExt_genewise1.C_Chr_10.00010220 0400010133 fgenesh1_pg.C_Chr_01.0001000400 0000910003 1500010126 fgenesh1_pg.C_Chr_06.0001000306 fgenesh1_pg.C_Chr_02.0001000059 2000010041 1000010187 estExt_fgenesh1_pg.C_Chr_06.00010096 0100010419 estExt_fgenesh1_pg.C_Chr_04.00010169 fgenesh1_pg.C_Chr_03.0001000306 1400010178 0100010473 e_gw1.12.00.96.1 e_gw1.10.00.249.1 fgenesh1_pm.C_Chr_05.0001000060
fgenesh1_pg.C_Chr_04.0001000226 fgenesh1_pg.C_Chr_07.0001000160 gw1.07.00.279.1 fgenesh1_pg.C_Chr_02.0001000269 0200010037 e_gw1.06.00.275.1 fgenesh1_pg.C_Chr_11.0001000139 0900010250 1100010278 1200010197 0800010184 0400010518 0900010123 estExt_fgenesh1_pm.C_Chr_02.00010022 1900010110 1700010027 0100010025 0000080001 0100010320 e_gw1.01.00.560.1 1400010218 0900010421 1900010124 0000050001 1200010080
estExt_fgenesh1_pm.C_Chr_02.00010074 0300010372 0900010035 gw1.17.00.275.1 0400010259 0100010374 0200010086 1400010353 fgenesh1_pg.C_Chr_16.0001000182 0600010032 e_gw1.07.00.391.1 0100010193 estExt_gwp_GeneWisePlus.C_Chr_02.00010077 fgenesh1_pg.C_Chr_07.0001000269 1700010249 estExt_gwp_GeneWisePlus.C_Chr_06.00010312 1600010285 1200010089 e_gw1.17.00.265.1 1300010294 estExt_fgenesh1_pg.C_Chr_11.00010030 0500010428 0200010451 fgenesh1_pg.C_Chr_05.0001000300 estExt_gwp_GeneWisePlus.C_Chr_03.00010166
gw1.11.00.1.1 0800010222 1700010260 0100010627 e_gw1.01.00.547.1 0100010222 1300010096 1800010018 fgenesh1_pg.C_Chr_15.0001000175 estExt_gwp_GeneWisePlus.C_Chr_13.00010095 0700010062 gw1.08.00.71.1 0200010447 0400010254 0200010671 0500010262 estExt_genewise1.C_Chr_13.00010330 1800010055 fgenesh1_pg.C_Chr_01.0001000139 0000900003 1100010130 fgenesh1_pg.C_Chr_14.0001000173 estExt_gwp_GeneWisePlus.C_Chr_11.00010163 e_gw1.12.00.1.1 e_gw1.15.00.280.1
gw1.06.00.461.1 fgenesh1_pg.C_Chr_11.0001000150 fgenesh1_pg.C_Chr_06.0001000023 e_gw1.04.00.121.1 estExt_fgenesh1_pg.C_Chr_01.00010336 0700010300 1200010024 0500010438 gw1.20.00.89.1 0300010023 0500010399 estExt_fgenesh1_pg.C_Chr_02.00010083 0800010398 e_gw1.11.00.328.1 0200010359 1600010262 gw1.04.00.97.1 0300010145 0800010355 fgenesh1_pm.C_Chr_00.0005000001 fgenesh1_pm.C_Chr_03.0001000037 fgenesh1_pg.C_Chr_02.0001000029 e_gw1.02.00.186.1 0200010084 e_gw1.04.00.73.1
fgenesh1_pg.C_Chr_04.0001000193 0300010593 1600010020 0600010321 0400010245 0400010258 0300010318 0200010305 estExt_fgenesh1_pg.C_Chr_12.00010207 e_gw1.13.00.50.1 0300010605 fgenesh1_pg.C_Chr_02.0001000003 gw1.03.00.264.1 1900010060 1000010163 estExt_fgenesh1_pg.C_Chr_09.00010123 0700010071 1200010216 1100010014 estExt_fgenesh1_pg.C_Chr_02.00010074 0200010725 1800010184 0100010124 e_gw1.06.00.282.1 fgenesh1_pg.C_Chr_02.0001000004
fgenesh1_pg.C_Chr_18.0001000019 1100010207 1200010079 0400010455 e_gw1.01.00.256.1 1300010309 estExt_fgenesh1_pg.C_Chr_09.00010299 e_gw1.13.00.313.1 e_gw1.08.00.245.1 0200010375 1500010134 0200010384 1100010202 1300010148 gw1.17.00.196.1 fgenesh1_pg.C_Chr_16.0001000016 fgenesh1_pg.C_Chr_03.0001000347 estExt_gwp_GeneWisePlus.C_Chr_02.00010511 0500010123 1900010064 0700010240 fgenesh1_pg.C_Chr_11.0001000110 0700010015 1200010055 0600010386
1400010036 0400010322 fgenesh1_pg.C_Chr_10.0001000151 1700010209 gw1.17.00.23.1 e_gw1.06.00.427.1 e_gw1.07.00.249.1 fgenesh1_pg.C_Chr_09.0001000056 1100010144 0500010436 gw1.13.00.76.1 0900010061 gw1.01.00.146.1 0300010036 estExt_gwp_GeneWisePlus.C_Chr_05.00010425 1400010276 fgenesh1_pg.C_Chr_16.0001000099 0300010188 0700010130 1500010259 1000010240 0600010013 1500010063 0200010082 gw1.02.00.68.1
1700010098 0100010466 0200010081 1200010065 0400010055 fgenesh1_pg.C_Chr_19.0001000005 fgenesh1_pg.C_Chr_06.0001000243 gw1.02.00.128.1 0200010383 fgenesh1_pg.C_Chr_15.0001000068 0400010304 2000010040 0400010166 0600010057 0300010592 1100010033 1800010071 e_gw1.01.00.594.1 1600010253 0400010530 gw1.18.00.171.1 e_gw1.05.00.260.1 gw1.08.00.39.1 0800010361 gw1.08.00.8.1
0100010130 fgenesh1_pg.C_Chr_11.0001000093 fgenesh1_pm.C_Chr_02.0001000071 1000010317 0100010115 1300010080 estExt_fgenesh1_pm.C_Chr_16.00010012 1700010105 fgenesh1_pg.C_Chr_12.0001000129 fgenesh1_pg.C_Chr_08.0001000010 0600010271 e_gw1.09.00.361.1 estExt_fgenesh1_pg.C_Chr_12.00010066 1100010131 estExt_fgenesh1_pg.C_Chr_13.00010095 gw1.11.00.10.1 0200010162 e_gw1.01.00.648.1 estExt_fgenesh1_pg.C_Chr_02.00010028 2000010005 1800010032 1500010266 0200010003 gw1.07.00.439.1 e_gw1.10.00.210.1
fgenesh1_pg.C_Chr_11.0001000115 e_gw1.09.00.48.1 e_gw1.03.00.271.1 1600010061 1900010003 e_gw1.07.00.35.1 estExt_gwp_GeneWisePlus.C_Chr_14.00010267 gw1.01.00.580.1 gw1.06.00.325.1 estExt_fgenesh1_pg.C_Chr_08.00010011 0100010031 fgenesh1_pm.C_Chr_02.0001000031 e_gw1.05.00.513.1 0300010392 gw1.02.00.363.1 e_gw1.12.00.62.1 0200010437 0100010052 0600010132 fgenesh1_pm.C_Chr_10.0001000063 estExt_gwp_GeneWisePlus.C_Chr_11.00010109 fgenesh1_pg.C_Chr_12.0001000173 1000010013 estExt_fgenesh1_pm.C_Chr_02.00010035 estExt_gwp_GeneWisePlus.C_Chr_02.00010164
e_gw1.11.00.184.1 fgenesh1_pg.C_Chr_15.0001000120 e_gw1.08.00.85.1 gw1.04.00.128.1 0000460001 0400010114 0800010172 1200010021 0200010310 0200010369 estExt_fgenesh1_pg.C_Chr_18.00010139 0100010590 fgenesh1_pm.C_Chr_10.0001000073 0900010082 0400010154 e_gw1.15.00.209.1 0600010212 0200010370 fgenesh1_pg.C_Chr_20.0001000008 1800010028 0400010581 fgenesh1_pg.C_Chr_03.0001000267 fgenesh1_pg.C_Chr_12.0001000008 fgenesh1_pm.C_Chr_07.0001000057 1100010143
1700010103 e_gw1.14.00.340.1 estExt_genewise1.C_Chr_02.00010192 0200010442 1500010139 gw1.17.00.234.1 1200010092 0300010551 e_gw1.01.00.69.1 0600010270 e_gw1.18.00.195.1 e_gw1.12.00.395.1 fgenesh1_pg.C_Chr_06.0001000158 estExt_fgenesh1_pg.C_Chr_02.00010132 fgenesh1_pg.C_Chr_11.0001000112 1300010178 0800010399 fgenesh1_pg.C_Chr_17.0001000119 1200010217 0200010387 0200010391 0100010123 1900010029 1800010057 0600010027
0400010456 0700010440 fgenesh1_pg.C_Chr_04.0001000095 e_gw1.03.00.477.1 1100010079 1700010022 fgenesh1_pm.C_Chr_17.0001000010 0200010243 fgenesh1_pm.C_Chr_11.0001000002 estExt_fgenesh1_pg.C_Chr_03.00010220 0500010132 fgenesh1_pg.C_Chr_18.0001000094 0300010255 gw1.10.00.22.1 0900010150 0400010543 fgenesh1_pg.C_Chr_03.0001000291 fgenesh1_pg.C_Chr_05.0001000172 0200010071 fgenesh1_pg.C_Chr_18.0001000036 0200010415 1900010100 0400010483 gw1.07.00.466.1 0900010018
e_gw1.07.00.301.1 e_gw1.02.00.75.1 0500010322 1400010234 0300010181 0500010052 0100010121 1200010153 0500010037 0200010040 estExt_fgenesh1_pm.C_Chr_14.00010048 e_gw1.05.00.233.1 estExt_fgenesh1_pg.C_Chr_13.00010096 1500010267 0200010728 fgenesh1_pg.C_Chr_19.0001000041 e_gw1.04.00.96.1 0800010345 1500010132 gw1.09.00.362.1 0600010008 1700010163 estExt_fgenesh1_pg.C_Chr_02.00010078 estExt_gwp_GeneWisePlus.C_Chr_02.00010172 estExt_gwp_GeneWisePlus.C_Chr_07.00010208
fgenesh1_pg.C_Chr_12.0001000119 estExt_fgenesh1_pg.C_Chr_07.00010132 1900010126 gw1.12.00.189.1 1600010067 0900010089 0200010273 estExt_fgenesh1_pm.C_Chr_02.00010008 e_gw1.10.00.251.1 0900010388 fgenesh1_pg.C_Chr_05.0001000011 1900010054 fgenesh1_pg.C_Chr_02.0001000006 1100010083 1900010052 fgenesh1_pg.C_Chr_05.0001000263 e_gw1.14.00.152.1 fgenesh1_pg.C_Chr_04.0001000220 0600010058 1700010099 2000010068 0300010197 0900010402 0100010156 0100010440
0100010561 0200010492 fgenesh1_pg.C_Chr_12.0001000207 fgenesh1_pg.C_Chr_01.0001000326 estExt_fgenesh1_pg.C_Chr_02.00010134 0700010343 fgenesh1_pg.C_Chr_18.0001000021 1700010172 e_gw1.04.00.501.1 0700010063 fgenesh1_pg.C_Chr_01.0001000452 0200010739 e_gw1.12.00.205.1 estExt_gwp_GeneWisePlus.C_Chr_01.00010257 estExt_gwp_GeneWisePlus.C_Chr_14.00010230 0000010003 e_gw1.02.00.492.1 0300010373 1400010020 fgenesh1_pm.C_Chr_07.0001000007 1100010126 1900010101 fgenesh1_pm.C_Chr_07.0001000029 0100010613 gw1.02.00.74.1
1000010136 estExt_gwp_GeneWisePlus.C_Chr_07.00010214 e_gw1.03.00.257.1 estExt_genewise1.C_Chr_02.00010600 0100010118 e_gw1.07.00.209.1 fgenesh1_pm.C_Chr_09.0001000035 fgenesh1_pm.C_Chr_06.0001000038 1700010147 0200010360 fgenesh1_pg.C_Chr_01.0001000056 fgenesh1_pg.C_Chr_17.0001000148 0700010048 estExt_fgenesh1_pg.C_Chr_01.00010310 0600010022 fgenesh1_pg.C_Chr_02.0001000058 0200010087 1400010251 1700010155 fgenesh1_pg.C_Chr_03.0001000171 e_gw1.05.00.308.1 0200010051 e_gw1.11.00.270.1 0400010566 1700010097
0700010091 0800010084 fgenesh1_pm.C_Chr_02.0001000042 0100010574 e_gw1.10.00.252.1 0100010137 0300010438 0100010444 0500010293 e_gw1.08.00.93.1 1900010122 fgenesh1_pg.C_Chr_15.0001000080 e_gw1.12.00.401.1 1600010231 1500010240 e_gw1.04.00.84.1 fgenesh1_pg.C_Chr_10.0001000048 estExt_fgenesh1_pg.C_Chr_16.00010090 e_gw1.05.00.259.1 fgenesh1_pg.C_Chr_04.0001000218 0500010193 fgenesh1_pg.C_Chr_02.0001000079 1800010008 estExt_fgenesh1_pg.C_Chr_04.00010338 1900010086
gw1.12.00.394.1 estExt_gwp_GeneWisePlus.C_Chr_15.00010077 estExt_fgenesh1_pg.C_Chr_02.00010013 fgenesh1_pg.C_Chr_17.0001000103 0700010301 e_gw1.06.00.344.1 fgenesh1_pg.C_Chr_20.0001000029 e_gw1.17.00.49.1 gw1.09.00.238.1 fgenesh1_pg.C_Chr_13.0001000082 fgenesh1_pg.C_Chr_11.0001000201 e_gw1.17.00.54.1 gw1.02.00.256.1 0300010411 1900010102 estExt_fgenesh1_pg.C_Chr_10.00010049 1100010239 0300010031 0600010373 0100010192 1300010047 0900010251 1300010280 e_gw1.05.00.423.1 0300010039
e_gw1.10.00.120.1 0500010344 estExt_gwp_GeneWisePlus.C_Chr_02.00010270 1500010295 fgenesh1_pg.C_Chr_20.0001000062 1200010187 0200010527 0000560002 1200010133 1200010005 1000010137 1500010164 gw1.01.00.504.1 0800010316 0200010486 0900010373 fgenesh1_pg.C_Chr_11.0001000061 0500010292 fgenesh1_pg.C_Chr_09.0001000274 0600010216 0900010360 e_gw1.07.00.139.1 0400010173 1500010113 fgenesh1_pg.C_Chr_20.0001000055
estExt_genewise1.C_Chr_03.00010263 0200010392 0700010131 1000010049 1000010089 1400010163 0200010729 e_gw1.07.00.480.1 0600010222 e_gw1.05.00.115.1 e_gw1.02.00.423.1 gw1.07.00.118.1 e_gw1.13.00.56.1 1800010072 e_gw1.04.00.277.1 1400010354 1300010147 1900010091 estExt_gwp_GeneWisePlus.C_Chr_02.00010366 estExt_gwp_GeneWisePlus.C_Chr_01.00010086 0500010098 1700010104 0400010423 estExt_gwp_GeneWisePlus.C_Chr_11.00010040 0200010097
estExt_fgenesh1_pg.C_Chr_06.00010330 e_gw1.12.00.13.1 1000010288 1200010195 0200010211 0900010310 fgenesh1_pg.C_Chr_04.0001000156 fgenesh1_pm.C_Chr_12.0001000053 fgenesh1_pg.C_Chr_12.0001000061 fgenesh1_pm.C_Chr_10.0001000026 e_gw1.09.00.396.1 estExt_fgenesh1_pg.C_Chr_03.00010089 1100010101 1900010109 0300010159 0300010606 e_gw1.17.00.176.1 1900010098 gw1.18.00.122.1 0800010145 0900010249 fgenesh1_pg.C_Chr_03.0001000035 1000010009 e_gw1.12.00.129.1 fgenesh1_pg.C_Chr_19.0001000038
1900010096 e_gw1.02.00.84.1 fgenesh1_pg.C_Chr_07.0001000191 estExt_fgenesh1_pg.C_Chr_02.00010249 1700010100 e_gw1.20.00.51.1 e_gw1.06.00.119.1 e_gw1.16.00.279.1 e_gw1.16.00.185.1 1900010034 0300010178 fgenesh1_pg.C_Chr_07.0001000239 e_gw1.17.00.250.1 0500010495 fgenesh1_pg.C_Chr_02.0001000049 estExt_gwp_GeneWisePlus.C_Chr_11.00010071 1800010054 estExt_fgenesh1_pg.C_Chr_04.00010170 e_gw1.09.00.490.1 e_gw1.01.00.237.1 0700010285 e_gw1.16.00.218.1 e_gw1.02.00.262.1 e_gw1.11.00.337.1 fgenesh1_pg.C_Chr_15.0001000151
0200010062 fgenesh1_pg.C_Chr_12.0001000147 0400010580 e_gw1.07.00.253.1 estExt_fgenesh1_pg.C_Chr_20.00010057 e_gw1.02.00.208.1 0200010187 fgenesh1_pg.C_Chr_12.0001000218 estExt_genewise1.C_Chr_05.00010295 0600010317 0200010689 estExt_fgenesh1_pg.C_Chr_05.00010265 fgenesh1_pg.C_Chr_04.0001000356 fgenesh1_pg.C_Chr_07.0001000052 gw1.01.00.436.1 1500010133 0300010437 estExt_gwp_GeneWisePlus.C_Chr_08.00010159 fgenesh1_pg.C_Chr_03.0001000286 0300010320 1600010048 gw1.16.00.18.1 gw1.14.00.112.1 estExt_fgenesh1_pg.C_Chr_19.00010036 estExt_fgenesh1_pg.C_Chr_06.00010014
0200010079 e_gw1.01.00.480.1 1900010094 gw1.08.00.341.1 0900010252 gw1.12.00.316.1 0800010085 estExt_fgenesh1_pm.C_Chr_16.00010031 fgenesh1_pg.C_Chr_11.0001000024 e_gw1.12.00.363.1 0500010133 1500010140 gw1.13.00.205.1 0600010422 estExt_fgenesh1_pg.C_Chr_07.00010309 0900010349 fgenesh1_pg.C_Chr_16.0001000046 gw1.15.00.133.1 gw1.15.00.247.1 fgenesh1_pg.C_Chr_17.0001000179 estExt_fgenesh1_pm.C_Chr_07.00010056 0900010134 fgenesh1_pg.C_Chr_04.0001000208 0400010296 e_gw1.09.00.144.1
gw1.07.00.397.1 1900010108 gw1.11.00.262.1 1200010042 1900010011 fgenesh1_pg.C_Chr_03.0001000180 fgenesh1_pg.C_Chr_06.0001000138 0700010441 e_gw1.08.00.115.1 0700010305 1500010006 estExt_fgenesh1_pg.C_Chr_11.00010162 fgenesh1_pg.C_Chr_01.0001000074 estExt_fgenesh1_pg.C_Chr_12.00010130 0200010386 estExt_gwp_GeneWisePlus.C_Chr_04.00010489 0200010555 1900010085 estExt_fgenesh1_pg.C_Chr_05.00010205 fgenesh1_pg.C_Chr_14.0001000178 estExt_gwp_GeneWisePlus.C_Chr_08.00010322 fgenesh1_pg.C_Chr_09.0001000131 1600010183 0700010351 0200010772
fgenesh1_pg.C_Chr_16.0001000086 1000010226 0000010004 0200010429 1500010053 0600010124 estExt_fgenesh1_pg.C_Chr_11.00010222 0100010196 0100010451 1300010012 estExt_genewise1.C_Chr_02.00010069 0900010309 0100010032 1500010058 fgenesh1_pm.C_Chr_13.0001000014 0200010481 gw1.14.00.13.1 0100010472 gw1.03.00.360.1 e_gw1.16.00.189.1 0000310001 gw1.08.00.201.1 estExt_fgenesh1_pg.C_Chr_09.00010041 e_gw1.01.00.604.1 0200010618
gw1.03.00.217.1 0200010300 fgenesh1_pg.C_Chr_03.0001000335 0100010450 1700010047 0600010443 fgenesh1_pg.C_Chr_11.0001000111 fgenesh1_pg.C_Chr_03.0001000393 0900010164 fgenesh1_pm.C_Chr_04.0001000078 0700010249 fgenesh1_pg.C_Chr_02.0001000080 gw1.02.00.533.1 gw1.15.00.172.1 fgenesh1_pg.C_Chr_09.0001000043 estExt_fgenesh1_pg.C_Chr_03.00010211 0300010245 1000010073 1300010035 fgenesh1_pg.C_Chr_18.0001000058 0600010462 0700010021 0200010377 0200010477 2000010052
fgenesh1_pg.C_Chr_11.0001000210 1700010160 fgenesh1_pg.C_Chr_06.0001000330 1100010236 fgenesh1_pm.C_Chr_03.0001000079 e_gw1.02.00.239.1 1700010195 1400010007 0200010053 e_gw1.11.00.330.1 e_gw1.12.00.260.1 fgenesh1_pm.C_Chr_17.0001000005

Regulon: gw1.20.00.89.1 targets
